Pentose and glucuronate interconversions - Legionella geestiana
KEGG pathway lgt00040
Organism: Legionella geestiana (Prokaryotes > Bacteria > other Gammaproteobacteria > Legionella)
Derived from the reference map by orthology, which does not show that the pathway is active here.
Class: Metabolism > Carbohydrate metabolism

Reactions
  UDP-glucose <=> UDP-glucuronate. UDP-glucose + H2O + 2 NAD+ <=> UDP-glucuronate + 2 NADH + 2 H+ (R00286, EC 1.1.1.22). Catalysed by UDPglucose 6-dehydrogenase: E4T54_02565.
  D-Glucose 1-phosphate => UDP-glucose. UTP + D-Glucose 1-phosphate <=> Diphosphate + UDP-glucose (R00289, EC 2.7.7.9). Catalysed by UTP--glucose-1-phosphate uridylyltransferase: galU (E4T54_02560).
  D-Ribulose 5-phosphate <=> D-Xylulose 5-phosphate (R01529, EC 5.1.3.1). Catalysed by ribulose-phosphate 3-epimerase: rpe (E4T54_00940).
